Organism: Galliscardovia ingluviei. Proteins placed by automatic annotation (unreviewed entries).

Sub-pathway: L-serine from 3-phospho-D-glycerate
Step 1 of 3: phosphoglycerate dehydrogenase (EC 1.1.1.95); 2-oxoglutarate reductase (EC 1.1.1.399). Genes: serA (GCM10007377_04020, A0A8J3AHP2)
  (2R)-3-phosphoglycerate + NAD(+) = 3-phosphooxypyruvate + NADH + H(+) [RHEA:12641]
  (R)-2-hydroxyglutarate + NAD(+) = 2-oxoglutarate + NADH + H(+) [RHEA:49612]
Step 2 of 3: phosphoserine transaminase (EC 2.6.1.52). Genes: serC (GCM10007377_10480, A0A8J3EYL0)
  O-phospho-L-serine + 2-oxoglutarate = 3-phosphooxypyruvate + L-glutamate [RHEA:14329]
  4-(phosphooxy)-L-threonine + 2-oxoglutarate = (R)-3-hydroxy-2-oxo-4-phosphooxybutanoate + L-glutamate [RHEA:16573]
Step 3 of 3: phosphoserine phosphatase (EC 3.1.3.3). Genes: serB (GCM10007377_01540, A0A8J3AER7)
  O-phospho-D-serine + H2O = D-serine + phosphate [RHEA:24873]
  O-phospho-L-serine + H2O = L-serine + phosphate [RHEA:21208]

Pathway: L-serine biosynthesis (amino-acid biosynthesis) in Galliscardovia ingluviei.
